Organism: Arabidopsis thaliana
Source: MapMan bin assignment (MapMan store resource 532)

Genes assigned to this bin (2):
- BCDH BETA1 (branched-chain alpha-keto acid decarboxylase E1 beta subunit)
- DIN4 (Transketolase family protein)

MapMan bin: Amino acid metabolism > amino acid degradation > branched-chain amino acids > branched-chain alpha-keto acid dehydrogenase complex > E1 2-oxoisovalerate dehydrogenase subcomplex > subunit beta
Identifier: 4.6.7.2.1.2
Parent bin: Amino acid metabolism > amino acid degradation > branched-chain amino acids > branched-chain alpha-keto acid dehydrogenase complex > E1 2-oxoisovalerate dehydrogenase subcomplex
